MapMan bin: Protein biosynthesis > mRNA quality control > NGD No-Go Decay > DOM34-HBS1 aberrant mRNA detection complex > component DOM34/LML1
Species: Setaria viridis
Database: MapMan bin assignment (PLAZA 5.0)
Identifier: 17.3.3.1.1
Parent bin: Protein biosynthesis > mRNA quality control > NGD No-Go Decay > DOM34-HBS1 aberrant mRNA detection complex

Genes assigned to this bin (1):
- LOC117848308 (protein PELOTA 1)
